A KEGG organism pathway
Organism: Candidatus Chazhemtobacterium aquaticus (Prokaryotes > Bacteria > Bacteria incertae sedis > Chazhemtobacterium)
Projected from a reference pathway through KEGG orthologs, so not all of it need apply to this organism.
Only part of this genome's gene assignments is listed here.

[Reactions]
  D-Glucose 1-phosphate => dTDP-glucose. dTTP + D-Glucose 1-phosphate <=> Diphosphate + dTDP-glucose (R02328, EC 2.7.7.24). Catalysed by glucose-1-phosphate thymidylyltransferase: MICH65_0799.

Name of this pathway: Acarbose and validamycin biosynthesis - Candidatus Chazhemtobacterium aquaticus
KEGG pathway caqa00525
Class: Metabolism > Biosynthesis of other secondary metabolites
